RUNX1T1
Organism: Homo sapiens

Predicted complexes listed under this subunit:
- RUNX1T1, PRDM14 [hu.MAP2]
- RUNX1T1, PRDM12 [hu.MAP3]
- CBFA2T3, RUNX1T1 [hu.MAP3]
- CBFA2T2, CBFA2T3, RUNX1T1, PRDM14, PRDM12, PRDM6 [hu.MAP3]
- CBFA2T2, CBFA2T3, RUNX1T1, PRDM14, PRDM6 [hu.MAP2, hu.MAP3]